# Sulfur metabolism - Oryza sativa japonica (Japanese rice)
KEGG pathway osa00920
Organism: Oryza sativa japonica (Japanese rice) (Eukaryotes > Plants > Monocots > Grass family)
Genes are placed on KEGG's reference pathway by orthology. The organism may not use every step.
Class: Metabolism > Energy metabolism

Sulfur is an essential element for life and the metabolism of organic sulfur compounds plays an important role in the global sulfur cycle. Sulfur occurs in various oxidation states ranging from +6 in sulfate to -2 in sulfide (H2S). Sulfate reduction can occur in both an energy consuming assimilatory pathway and an energy producing dissimilatory pathway. The assimilatory pathway, which is found in a wide range of organisms, produces reduced sulfur compounds for the biosynthesis of S-containing amino acids and does not lead to direct excretion of sulfide. In the dissimilatory pathway, which is restricted to obligatory anaerobic bacterial and archaeal lineages, sulfate (or sulfur) is the terminal electron acceptor of the respiratory chain producing large quantities of inorganic sulfide. Both pathways start from the activation of sulfate by reaction with ATP to form adenylyl sulfate (APS). In the assimilatory pathway APS is converted to 3'-phosphoadenylyl sulfate (PAPS) and then reduced to sulfite, and sulfite is further reduced to sulfide by the assimilatory sulfite reductase. In the dissimilatory pathway APS is directly reduced to sulfite, and sulfite is further reduced to sulfide by the dissimilatory sulfite reductase. The capacity for oxidation of sulfur is quite widespread among bacteria and archaea, comprising phototrophs and chemolithoautotrophs. The SOX (sulfur-oxidation) system is a well-known sulfur oxidation pathway and is found in both photosynthetic and non-photosynthetic sulfur-oxidizing bacteria. Green sulfur bacteria and purple sulfur bacteria carry out anoxygenic photosynthesis with reduced sulfur compounds such as sulfide and elemental sulfur, as well as thiosulfate (in some species with the SOX system), as the electron donor for photoautotrophic growth. In some chemolithoautotrophic sulfur oxidizers (such as Thiobacillus denitrificans), it has been suggested that dissimilatory sulfur reduction enzymes operate in the reverse direction, forming a sulfur oxidation pathway from sulfite to APS and then to sulfate.

Assimilatory sulfate reduction, plants, sulfate => H2S (module M00987, complete in this genome)
Step 1: Sulfate <=> Adenylyl sulfate. ATP + Sulfate <=> Diphosphate + Adenylyl sulfate (R00529, EC 2.7.7.4). Catalysed by 3'-phosphoadenosine 5'-phosphosulfate synthase: 4334073, 4334932.
Step 2: Adenylyl sulfate => Sulfite. AMP + Sulfite + Glutathione disulfide <=> Adenylyl sulfate + 2 Glutathione (R05717, EC 1.8.4.9). Catalysed by adenylyl-sulfate reductase (glutathione): APR-like1 (4343348).
Step 3: Sulfite <=> Hydrogen sulfide. Hydrogen sulfide + 6 Oxidized ferredoxin + 3 H2O <=> Sulfite + 6 Reduced ferredoxin + 6 H+ (R00859, EC 1.8.7.1). Catalysed by sulfite reductase (ferredoxin): 4339248.

Cysteine biosynthesis, serine => cysteine (module M00021, complete in this genome)
Step 1: L-Serine => O-Acetyl-L-serine. L-Serine + Acetyl-CoA <=> O-Acetyl-L-serine + CoA (R00586, EC 2.3.1.30). Catalysed by serine O-acetyltransferase: 136351080, P0690B02.9 (4324655), OJ1006F06.16 (4331528), SAT3 (4331861), SAT4 (4331941), SAT5 (4339425).
Step 2: O-Acetyl-L-serine + Hydrogen sulfide => L-Cysteine. O-Acetyl-L-serine + Hydrogen sulfide <=> L-Cysteine + Acetate (R00897, EC 2.5.1.47). Catalysed by cysteine synthase: 107276344, 107277031, 4327819, 4332062, CSase (4334101), 4340140, 4340142, 4341321, 4341322, CSase (4352839), 9266140; L-3-cyanoalanine synthase/ cysteine synthase: 4335048.

Further reactions
- Adenylyl sulfate => 3'-Phosphoadenylyl sulfate. ATP + Adenylyl sulfate <=> ADP + 3'-Phosphoadenylyl sulfate (R00509, EC 2.7.1.25). Catalysed by adenylylsulfate kinase: 4343681, 4350977, 9272308; 3'-phosphoadenosine 5'-phosphosulfate synthase: 4334073, 4334932.
- Sulfate <=> Adenylyl sulfate. ADP + Sulfate <=> Orthophosphate + Adenylyl sulfate (R00530, EC 2.7.7.5). Catalysed by sulfate adenylyltransferase (ADP) / adenylylsulfatase: 4336514.
- Adenylyl sulfate => Sulfate. Adenylyl sulfate + H2O <=> AMP + Sulfate (R00531, EC 3.6.2.1). Catalysed by sulfate adenylyltransferase (ADP) / adenylylsulfatase: 4336514.
- 3'-Phosphoadenylyl sulfate => Adenylyl sulfate. 3'-Phosphoadenylyl sulfate + H2O <=> Adenylyl sulfate + Orthophosphate (R00508, EC 3.1.3.7). Catalysed by 3'(2'), 5'-bisphosphate nucleotidase: 4331065, 4343581, 4343582; 3'(2'), 5'-bisphosphate nucleotidase / inositol polyphosphate 1-phosphatase: 4351685, DPNPase (4351686).
- Sulfite => Sulfate. Sulfite + Oxygen + H2O <=> Sulfate + Hydrogen peroxide (R00533, EC 1.8.3.1). Catalysed by sulfite oxidase: 4346125, 4352143.
- S-Sulfanylglutathione => Sulfite. S-Sulfanylglutathione + Oxygen + H2O <=> Glutathione + Sulfite (R08678, EC 1.13.11.18). Catalysed by sulfur dioxygenase: 4326319.
- Methanethiol => Hydrogen sulfide. Methanethiol + Oxygen + H2O <=> Hydrogen sulfide + Formaldehyde + Hydrogen peroxide (R01851, EC 1.8.3.4). Catalysed by methanethiol oxidase: 4324333.
- Thiosulfate => Sulfite. Thiosulfate + Cyanide ion <=> Sulfite + Thiocyanate (R01931, EC 2.8.1.1). Catalysed by thiosulfate/3-mercaptopyruvate sulfurtransferase: 4328418, 4352752.

Compounds on the reference map, across all species
Acetate; Succinate; 3'-Phosphoadenylyl sulfate; Adenosine 3',5'-bisphosphate; Sulfate; L-Serine; L-Methionine; Acetaldehyde; Sulfur; Sulfite; L-Cysteine; L-Homocysteine; Propanoate; Adenylyl sulfate; Taurine; L-Homoserine; Hydrogen sulfide; Thiosulfate; Methanethiol; Acrylic acid; Dimethyl sulfide; Propenoyl-CoA; O-Acetyl-L-serine; 3-Hydroxypropanoate; O-Succinyl-L-homoserine; 4-Methylthio-2-oxobutanoic acid; Trithionate; Tetrathionate; S-Methyl-L-methionine; 2-(Methylthio)ethanesulfonate; S,S-Dimethyl-beta-propiothetin; 3-(Methylthio)propanoate; Dimethyl sulfone; Dimethyl sulfoxide; Methanesulfonic acid; Alkanesulfonate; S-Sulfanylglutathione; Polysulfide; 3-(Methylthio)propanoyl-CoA; 3-(Methylthio)acryloyl-CoA; (2R)-2-Hydroxy-4-(methylsulfanyl)butanoate; (2R)-4-(Dimethylsulfaniumyl)-2-hydroxybutanoate; Protein-trisulfide; 3-Aminopropyl(dimethyl)sulfanium; 3-Dimethylsulfoniopropionaldehyde

Modules complete in this genome
- Cysteine biosynthesis, serine => cysteine (M00021)
- Assimilatory sulfate reduction, plants, sulfate => H2S (M00987)

Related pathways
- Glycine, serine and threonine metabolism; Cysteine and methionine metabolism; Propanoate metabolism

References
- Grein F et al. Unifying concepts in anaerobic respiration: Insights from dissimilatory sulfur metabolism. Biochim Biophys Acta 1827:145-60 (2013) doi:10.1016/j.bbabio.2012.09.001
- Fauque GD and Barton LL. Hemoproteins in dissimilatory sulfate- and sulfur-reducing prokaryotes. Adv Microb Physiol 60:1-90 (2012) doi:10.1016/B978-0-12-398264-3.00001-2
- Sakurai H et al. Inorganic sulfur oxidizing system in green sulfur bacteria. Photosynth Res 104:163-76 (2010) doi:10.1007/s11120-010-9531-2
- Falkenby LG et al. Quantitative proteomics of Chlorobaculum tepidum: insights into the sulfur metabolism of a phototrophic green sulfur bacterium. FEMS Microbiol Lett 323:142-50 (2011) doi:10.1111/j.1574-6968.2011.02370.x
- Gregersen LH et al. Mechanisms and evolution of oxidative sulfur metabolism in green sulfur bacteria. Front Microbiol 2:116 (2011) doi:10.3389/fmicb.2011.00116
- Beller HR et al. The genome sequence of the obligately chemolithoautotrophic, facultatively anaerobic bacterium Thiobacillus denitrificans. J Bacteriol 188:1473-88 (2006) doi:10.1128/JB.188.4.1473-1488.2006
- Pott AS and Dahl C. Sirohaem sulfite reductase and other proteins encoded by genes at the dsr locus of Chromatium vinosum are involved in the oxidation of intracellular sulfur. Microbiology 144 ( Pt 7):1881-94 (1998) PMID:9695921
- Frigaard NU and Dahl C. Sulfur metabolism in phototrophic sulfur bacteria. Adv Microb Physiol 54:103-200 (2009) doi:10.1016/S0065-2911(08)00002-7
